Organism: Ictidomys tridecemlineatus
Source: Rat Genome Database Pathway Ontology annotations
Evidence codes: ISO sequence orthology

Genes annotated directly: ISO from SMPDB (12):
Aadat Aass Acat1 Aldh7a1 Dhtkd1 Dld Dlst Echs1 Gcdh Hadh Pipox Slc7a2

Pathway: 2-aminoadipic 2-oxoadipic aciduria pathway
An inherited condition resulting from alterations in lysine metabolism. Mutations in the DHTKD1 gene, encoding an enzyme involved in the lysine degradation pathway, have been associated with the condition.
Identifier: PW:0002204
Synonyms: 2-aminoadipic 2-oxoadipic aciduria disease pathway
Parent terms: is a inborn error of amino acid metabolism pathway
